# Ubiquitin mediated proteolysis - Candida dubliniensis
KEGG pathway cdu04120
Organism: Candida dubliniensis (Eukaryotes > Fungi > Ascomycetes > Pichiomycetes)
Projected from a reference pathway through KEGG orthologs, so not all of it need apply to this organism.
Class: Genetic Information Processing > Folding, sorting and degradation

[Genes]
* CD36_87180: ubiquitin, putative [K08770]
* CD36_41040: ribosomal protein, large subunit, putative [K02927]
* UBI3 (CD36_46640): ubiquitin-40S ribosomal protein S31 fusion protein [K02977]
* CD36_86470: ubiquitin-activating enzyme, putative [K03178; EC 6.2.1.45]
* CD36_27820: DNA damage tolerance protein, putative [K10684; EC 6.2.1.45]
* CD36_07540: ubiquitin-activating enzyme E1-like, putative [K10685; EC 6.2.1.45]
* CD36_60430: NEDD8-activating enzyme E1 catalytic subunit, putative [K10686; EC 6.2.1.64]
* CD36_73560: radiation sensitivity protein, putative [K10573; EC 2.3.2.23]
* CD36_35055: ubiquitin-conjugating enzyme, putative [K06689; EC 2.3.2.23]
* CD36_34665: ubiquitin carrier protein, putative [K04555; EC 2.3.2.23]
* CD36_01670: ubiquitin carrier protein, putative [K10576; EC 2.3.2.23]
* CD36_34150: ubiquitin carrier protein, putative [K10577]
* CD36_85630: ubiquitin-conjugating enzyme, putative [K04554; EC 2.3.2.23]
* CD36_64840: ubiquitin carrier protein, putative [K04649; EC 2.3.2.23]
* CD36_80480: NEDD8-conjugating enzyme, putative [K10579; EC 2.3.2.34]
* CD36_50560: ubiquitin-conjugating enzyme, putative [K10580; EC 2.3.2.23]
* CD36_71730: E3 ubiquitin ligase complex SCF subunit, putative [K02207; EC 2.3.2.23]
* CD36_24750: ubiquitin carrier protein, putative [K10688; EC 2.3.2.23, 2.3.2.25]
* CD36_40560: ubiquitin-protein ligase, putative [K10589; EC 2.3.2.26]
* CD36_26160: ubiquitin fusion degradation protein, putative [K10590; EC 2.3.2.26]
* CD36_22630: E3 ubiquitin-protein ligase, putative [K10591; EC 2.3.2.26]
* CD36_17950: E3 ubiquitin protein ligase tom1, putative [K10592; EC 2.3.2.26]
* CD36_84950: ubiquitin conjugation factor, putative [K10597; EC 2.3.2.27]
* CD36_44910: hypothetical protein [K09561; EC 2.3.2.27]
* CD36_87390: pre-mRNA-processing factor, putative [K10599; EC 2.3.2.27]
* CD36_01430: E3 SUMO-protein ligase, putative [K04706; EC 2.3.2.-]
* CD36_31960: ubiquitin-protein ligase, putative [K10601; EC 2.3.2.27]
* CD36_82410: E3 ubiquitin-protein ligase complex Scf subunit, putative [K03868; EC 2.3.2.32]
* CD36_81580: cell division control protein 53 homologue, putative [K03347]
* CD36_06920: kinetochore subunit, putative [K03094]
* CD36_26650: cell division control protein 4 homologue, putative [K03361]
* CD36_01060: sulfur metabolism repression control protein, putative [K10259]
* CD36_54220: component of the SCF ubiquitin-ligase complex, putative [K03360]
* CD36_04290: elongin C, putative [K03872]
* CD36_25510: hypothetical protein [K03869]
* CD36_05710: cullin-family protein, putative [K10609]
* CD36_82760: radiation sensitive protein 28 homologue, putative [K10570]
* CD36_35415: anaphase-promoting complex subunit, putative [K03358]
* CD36_86780: anaphase-promoting complex (APC) subunit, putative [K03349]
* CD36_61260: APC/C activator protein, putative [K03363]
* CDH1 (CD36_15420): APC/C activator protein CDH1 homologue, putative [K03364]
* CD36_00530: Anaphase-Promoting Complex/Cyclosome (APC/C) largest subunit, putative [K03348]
* CD36_26240: anaphase-promoting complex subunit, putative [K03350]
* CD36_50100: hypothetical protein [K03351]
* CD36_44880: Anaphase Promoting Complex subunit, putative [K03352]
* CD36_45000: subunit of the anaphase-promoting complex/cyclosome (APC/C, putative) [K03353]
* CD36_34220: 20S cyclosome/Anaphase Protein Complex complex subunit, putative [K03355]
* CD36_07370: anaphase promoting complex subunit, putative [K03357]
